A KEGG organism pathway
Organism: Dichomitus squalens (Eukaryotes > Fungi > Basidiomycetes > Agaricomycetes)
Projected from a reference pathway through KEGG orthologs, so not all of it need apply to this organism.

[Reaction sequence 1]
1. Sulfate <=> Adenylyl sulfate. ATP + Sulfate <=> Diphosphate + Adenylyl sulfate (R00529, EC 2.7.7.4). Catalysed by sulfate adenylyltransferase: DICSQDRAFT_132917.
2. Adenylyl sulfate => 3'-Phosphoadenylyl sulfate. ATP + Adenylyl sulfate <=> ADP + 3'-Phosphoadenylyl sulfate (R00509, EC 2.7.1.25). Catalysed by adenylylsulfate kinase: DICSQDRAFT_78846.
3. 3'-Phosphoadenylyl sulfate => Sulfite. Thioredoxin + 3'-Phosphoadenylyl sulfate <=> Thioredoxin disulfide + Sulfite + Adenosine 3',5'-bisphosphate (R02021, EC 1.8.4.8). Catalysed by phosphoadenosine phosphosulfate reductase: DICSQDRAFT_85207.
4. Sulfite <=> Hydrogen sulfide. Hydrogen sulfide + 3 NADP+ + 3 H2O <=> Sulfite + 3 NADPH + 3 H+ (R00858, EC 1.8.1.2). Catalysed by sulfite reductase (NADPH) flavoprotein alpha-component: DICSQDRAFT_135108; sulfite reductase (NADPH) hemoprotein beta-component: DICSQDRAFT_167312.

[Further reactions]
O-Acetyl-L-serine + Hydrogen sulfide => L-Cysteine. O-Acetyl-L-serine + Hydrogen sulfide <=> L-Cysteine + Acetate (R00897, EC 2.5.1.47). Catalysed by cysteine synthase: DICSQDRAFT_79746, DICSQDRAFT_143722; O-acetylhomoserine/O-acetylserine sulfhydrylase: DICSQDRAFT_87317, DICSQDRAFT_170701, DICSQDRAFT_147611.
Sulfate <=> Adenylyl sulfate. ADP + Sulfate <=> Orthophosphate + Adenylyl sulfate (R00530, EC 2.7.7.5). Catalysed by sulfate adenylyltransferase (ADP) / ATP adenylyltransferase: DICSQDRAFT_79827.
3'-Phosphoadenylyl sulfate => Adenylyl sulfate. 3'-Phosphoadenylyl sulfate + H2O <=> Adenylyl sulfate + Orthophosphate (R00508, EC 3.1.3.7). Catalysed by 3'(2'), 5'-bisphosphate nucleotidase: DICSQDRAFT_108800, DICSQDRAFT_113614.
Sulfite => Sulfate. Sulfite + Oxygen + H2O <=> Sulfate + Hydrogen peroxide (R00533, EC 1.8.3.1). Catalysed by sulfite oxidase: DICSQDRAFT_66595.
O-Succinyl-L-homoserine + Hydrogen sulfide => Succinate + L-Homocysteine. O-Succinyl-L-homoserine + Hydrogen sulfide <=> L-Homocysteine + Succinate (R01288, EC 2.5.1.48). Catalysed by cystathionine gamma-synthase: DICSQDRAFT_140909, DICSQDRAFT_106505.
Hydrogen sulfide => S-Sulfanylglutathione. Hydrogen sulfide + Glutathione + Quinone <=> S-Sulfanylglutathione + Hydroquinone (R11929, EC 1.8.5.8). Catalysed by eukaryotic sulfide quinone oxidoreductase: DICSQDRAFT_97269.
Thiosulfate => Sulfite. Thiosulfate + Cyanide ion <=> Sulfite + Thiocyanate (R01931, EC 2.8.1.1). Catalysed by thiosulfate/3-mercaptopyruvate sulfurtransferase: DICSQDRAFT_94956.
L-Homoserine => O-Succinyl-L-homoserine. Succinyl-CoA + L-Homoserine <=> CoA + O-Succinyl-L-homoserine (R01777, EC 2.3.1.46). Catalysed by homoserine O-acetyltransferase/O-succinyltransferase: DICSQDRAFT_80181.

Name of this pathway: Sulfur metabolism - Dichomitus squalens
KEGG pathway dsq00920
Class: Metabolism > Energy metabolism

[Modules complete in this genome]
Assimilatory sulfate reduction, sulfate => H2S (M00176)
